GMP biosynthesis in Pukyongia salina

Class: Purine metabolism. Proteins placed by automatic annotation (unreviewed entries).

Sub-pathway: GMP from XMP (L-Gln route)
Step 1 of 1: GMP synthase (glutamine-hydrolyzing) (EC 6.3.5.2). Genes: guaA (C5O00_01095, A0A2S0HT70)
  XMP + L-glutamine + ATP + H2O = GMP + L-glutamate + AMP + diphosphate + 2 H(+) [RHEA:11680]
